L-valine biosynthesis in Natrinema altunense JCM 12890

Class: Amino-acid biosynthesis. Proteins placed by automatic annotation (unreviewed entries).

Sub-pathway: L-valine from pyruvate
Step 1 of 4: acetolactate synthase (EC 2.2.1.6). Genes: C485_08067 (L9ZLD2)
  2 pyruvate + H(+) = (2S)-2-acetolactate + CO2 [RHEA:25249]
Step 2 of 4: ketol-acid reductoisomerase (NADP(+)) (EC 1.1.1.86); ketol-acid reductoisomerase [NAD(P)(+)] (EC 1.1.1.383); ketol-acid reductoisomerase (NAD(+)) (EC 1.1.1.382). Genes: ilvC (C485_08057, L9ZKG3)
  (2R)-2,3-dihydroxy-3-methylbutanoate + NADP(+) = (2S)-2-acetolactate + NADPH + H(+) [RHEA:22068]
  (2R,3R)-2,3-dihydroxy-3-methylpentanoate + NADP(+) = (S)-2-ethyl-2-hydroxy-3-oxobutanoate + NADPH + H(+) [RHEA:13493]
  (2R)-2,3-dihydroxy-3-methylbutanoate + NAD(+) = (2S)-2-acetolactate + NADH + H(+) [RHEA:30627]
Step 3 of 4: dihydroxy-acid dehydratase (EC 4.2.1.9). Genes: ilvD (C485_10320, L9ZK10)
  (2R)-2,3-dihydroxy-3-methylbutanoate = 3-methyl-2-oxobutanoate + H2O [RHEA:24809]
  (2R,3R)-2,3-dihydroxy-3-methylpentanoate = (S)-3-methyl-2-oxopentanoate + H2O [RHEA:27694]
Step 4 of 4: branched-chain-amino-acid transaminase (EC 2.6.1.42). Genes: ilvE (C485_08312, L9ZK65)
  L-isoleucine + 2-oxoglutarate = (S)-3-methyl-2-oxopentanoate + L-glutamate [RHEA:24801]
  L-leucine + 2-oxoglutarate = 4-methyl-2-oxopentanoate + L-glutamate [RHEA:18321]
  L-valine + 2-oxoglutarate = 3-methyl-2-oxobutanoate + L-glutamate [RHEA:24813]

Not placed at a step:
Other members. Genes: C485_08062 (L9ZK18)
